A KEGG organism pathway
Organism: Corynebacterium auriscanis (Prokaryotes > Bacteria > Actinomycetota > Corynebacterium)
Derived from the reference map by orthology, which does not show that the pathway is active here.
Only part of this genome's gene assignments is listed here.

Reaction sequence 1 (genes listed for only part of it)
1) D-Glucose 1-phosphate => ADP-glucose. ATP + D-Glucose 1-phosphate <=> Diphosphate + ADP-glucose (R00948, EC 2.7.7.27). Catalysed by glucose-1-phosphate adenylyltransferase: glgC (CAURIC_07465).
2) ADP-glucose => Amylose. Reaction R02421.
3) Amylose <=> Starch (R02110, EC 2.4.1.18). Catalysed by 1,4-alpha-glucan branching enzyme: glgB (CAURIC_07200).
4) Starch => Maltodextrin. Starch + n H2O <=> (n+1) Maltodextrin (R11261, EC 3.2.1.68). Catalysed by isoamylase: glgX (CAURIC_04295).
5) Maltodextrin <=> 1-alpha-D-[(1->4)-alpha-D-Glucosyl](n-1)-alpha-D-glucopyranoside (R01824, EC 5.4.99.15). Catalysed by (1->4)-alpha-D-glucan 1-alpha-D-glucosylmutase: treY (CAURIC_04280).
6) 1-alpha-D-[(1->4)-alpha-D-Glucosyl](n-1)-alpha-D-glucopyranoside => alpha,alpha-Trehalose. 1-alpha-D-[(1->4)-alpha-D-Glucosyl](n-1)-alpha-D-glucopyranoside + H2O <=> alpha,alpha-Trehalose + Maltodextrin (R11256, EC 3.2.1.141). Catalysed by maltooligosyltrehalose trehalohydrolase: treZ (CAURIC_04260).

Further reactions
  D-Glucose 1-phosphate => UDP-glucose. UTP + D-Glucose 1-phosphate <=> Diphosphate + UDP-glucose (R00289, EC 2.7.7.9). Catalysed by UTP--glucose-1-phosphate uridylyltransferase: gtaB (CAURIC_08495).
  Starch => D-Glucose 1-phosphate. Starch + Orthophosphate <=> Amylose + D-Glucose 1-phosphate (R02111, EC 2.4.1.1). Catalysed by 4-alpha-glucanotransferase: malQ (CAURIC_03500).
  D-Glucose 1-phosphate <=> D-Glucose 6-phosphate (R08639, EC 5.4.2.2). Catalysed by phosphoglucomutase: pgm (CAURIC_02840).
  D-Glucose => D-Glucose 6-phosphate. ATP + D-Glucose <=> ADP + D-Glucose 6-phosphate (R00299, EC 2.7.1.2). Catalysed by glucokinase: glkA (CAURIC_04035).
  alpha,alpha-Trehalose => D-Glucose + beta-D-Glucose 1-phosphate. alpha,alpha-Trehalose + Orthophosphate <=> D-Glucose + beta-D-Glucose 1-phosphate (R02727, EC 2.4.1.64). Catalysed by alpha,alpha-trehalose phosphorylase: treP (CAURIC_10335).
  D-Glucose 6-phosphate <=> D-Fructose 6-phosphate (R00771, EC 5.3.1.9). Catalysed by glucose-6-phosphate isomerase: pgi (CAURIC_02730).
  UDP-glucose + D-Glucose 6-phosphate => alpha,alpha'-Trehalose 6-phosphate. UDP-glucose + alpha-D-Glucose 6-phosphate <=> UDP + alpha,alpha'-Trehalose 6-phosphate (R02737, EC 2.4.1.15). Catalysed by trehalose 6-phosphate synthase: otsA (CAURIC_02210).
  alpha,alpha'-Trehalose 6-phosphate => alpha,alpha-Trehalose. alpha,alpha'-Trehalose 6-phosphate + H2O <=> alpha,alpha-Trehalose + Orthophosphate (R02778, EC 3.1.3.12). Catalysed by trehalose 6-phosphate phosphatase: otsB (CAURIC_02200).
  alpha,alpha-Trehalose => alpha,alpha'-Trehalose 6-phosphate. alpha,alpha-Trehalose + Protein N(pi)-phospho-L-histidine <=> alpha,alpha'-Trehalose 6-phosphate + Protein histidine (R02780, EC 2.7.1.201). Catalysed by sugar PTS system EIIA component: crr (CAURIC_01475).
  D-Glucose 1-phosphate + ADP-glucose => alpha-Maltose 1-phosphate. ADP-glucose + D-Glucose 1-phosphate <=> ADP + alpha-Maltose 1-phosphate (R11530, EC 2.4.1.342). Catalysed by alpha-maltose-1-phosphate synthase: glgA (CAURIC_07470).
  alpha-Maltose 1-phosphate => Amylose. alpha-Maltose 1-phosphate + Amylose(n) <=> Orthophosphate + Amylose(n+2) (R09994, EC 2.4.99.16). Catalysed by starch synthase (maltosyl-transferring): glgE (CAURIC_07195).
  Cellobiose => D-Glucose. Cellobiose + H2O <=> 2 D-Glucose (R00306, EC 3.2.1.21). Catalysed by beta-glucosidase: bglA (CAURIC_10940).
  Cellodextrin => Cellobiose + D-Glucose. Cellodextrin + (n-2) H2O <=> (n-2) D-Glucose + Cellobiose (R02887, EC 3.2.1.21). Catalysed by beta-glucosidase: bglA.
  Maltose => Maltose 6'-phosphate. Protein N(pi)-phospho-L-histidine + Maltose <=> Protein histidine + Maltose 6'-phosphate (R04111, EC 2.7.1.208). Catalysed by sugar PTS system EIIA component: crr.
  Maltose => D-Glucose + Amylose. Amylose + n D-Glucose <=> n Maltose (R05196, EC 2.4.1.25). Catalysed by 4-alpha-glucanotransferase: malQ.
  Sucrose => D-Glucose + D-Fructose. Sucrose + H2O <=> D-Fructose + D-Glucose (R00801, EC 3.2.1.26). Catalysed by beta-fructofuranosidase: scrB (CAURIC_07475).
  Sucrose 6-phosphate => D-Fructose + D-Glucose 6-phosphate. Sucrose 6-phosphate + H2O <=> D-Fructose + D-Glucose 6-phosphate (R03921, EC 3.2.1.26). Catalysed by beta-fructofuranosidase: scrB.
  beta-D-Glucoside => D-Glucose. beta-D-Glucoside + H2O <=> D-Glucose + ROH (R03527, EC 3.2.1.21). Catalysed by beta-glucosidase: bglA.

The pathway described above: Starch and sucrose metabolism - Corynebacterium auriscanis
KEGG pathway caus00500
Class: Metabolism > Carbohydrate metabolism
